AGORA2 Campylobacter sputorum bv faecalis CCUG 20703: Methionine and cysteine metabolism
Organism: Campylobacter sputorum bv faecalis CCUG 20703
15 reactions and 10 genes.

reaction | equation | compartment | EC | gene rule | PMID
Methyltransferase | 5 Methyltetrahydropteroyltri L glutamate + S-Adenosyl-L-homocysteine + H+ <=> S-Adenosyl-L-methionine + Tetrahydropteroyltri L glutamate | cytosol | 2.1.1.- | CSF_RS03920 | -
cystathionine b-lyase | L-cystathionine + H2O => L-homocysteine + Ammonium + Pyruvate | cytosol | 4.4.1.8 | CSF_RS00155 | -
O-Acetyl-L-homoserine acetate-lyase | O-Acetyl-L-homoserine + Reduced thioredoxin + thiosulfate(2-) <=> Acetate + H+ + L-homocysteine + Sulfite + Oxidized thioredoxin | cytosol | 2.5.1.49 | CSF_RS02975 | -
cysteine synthase (Thiosulfate) | O-Acetyl-L-serine + Reduced thioredoxin + thiosulfate(2-) <=> Acetate + L-cysteine + H+ + Sulfite + Oxidized thioredoxin | cytosol | 2.5.1.47 | CSF_RS02985 | -
Cysteine Desulfhydrase | L-cysteine + H2O => Hydrogen sulfide + Ammonium + Pyruvate | cytosol | 4.4.1.1 | CSF_RS00155 | -
O-acetylhomoserine (thiol)-lyase | O-Acetyl-L-homoserine + Hydrogen sulfide => Acetate + H+ + L-homocysteine | cytosol | 2.5.1.49 | CSF_RS02975 | -
5 methyltetrahydropteroyltriglutamate homocysteine S methyltransferase | 5 Methyltetrahydropteroyltri L glutamate + L-homocysteine => L-methionine + Tetrahydropteroyltri L glutamate | cytosol | 2.1.1.14 | CSF_RS03920 | -
Methionine Adenosyltransferase | ATP + H2O + L-methionine => S-Adenosyl-L-methionine + phosphate + Diphosphate | cytosol | 2.5.1.6 | CSF_RS04225 | -
L-methionine-S-oxide reductase, reversible | L-Methionine Sulfoxide + Reduced thioredoxin <=> H2O + L-methionine + Oxidized thioredoxin | cytosol | 1.8.4.13, 1.8.4.14 | CSF_RS07690 | -
cysteine synthase | O-Acetyl-L-serine + Hydrogen sulfide => Acetate + L-cysteine + H+ | cytosol | 2.5.1.47 | CSF_RS02985 | -
O-succinylhomoserine lyase (H2S), irreversible | Hydrogen sulfide + O-Succinyl-L-homoserine => H+ + L-homocysteine + Succinate | cytosol | 4.2.99.9 | CSF_RS02975 | -
homoserine O-trans-acetylase | Acetyl-CoA + L-homoserine <=> O-Acetyl-L-homoserine + CoA | cytosol | 2.3.1.31 | CSF_RS01925 | -
S-ribosylhomocysteine cleavage enzyme | S-Ribosyl-L-homocysteine => 4,5-dihydroxy-2,3-pentanedione + L-homocysteine | cytosol | 4.4.1.21 | CSF_RS04405 | -
Serine acetyltransferase (EC 2.3.1.30) | Acetyl-CoA + L-serine => O-Acetyl-L-serine + CoA | cytosol | 2.3.1.30 | CSF_RS05685 | -
L-Serine Ammonia-Lyase Ec:4.3.1.17 | L-serine => Ammonium + Pyruvate | cytosol | 4.3.1.17 | CSF_RS07480 and CSF_RS07480 | -